One subsystem of AGORA2 Vibrio sinaloensis DSM 21326, a genome-scale metabolic model of Vibrio sinaloensis DSM 21326, version 2.01: 16 reactions and 23 genes.

reaction | equation | compartment | EC | gene rule | PMID
Hexosaminidase | N,N-diacetylchitobiose + H2O ⇌ 2 N-acetyl-D-glucosamine | cytosol | 3.2.1.52 | RH45_RS14995 | -
UDP-N-Acetylglucosamine Diphosphorylase | N-Acetyl-D-glucosamine 1-phosphate + H+ + UTP → Diphosphate + UDP-N-acetyl-alpha-D-glucosamine(2-) | cytosol | 2.7.7.23 | RH45_RS06860 and RH45_RS06860 | -
UDP-N-acetylglucosamine 2-epimerase | UDP-N-acetyl-alpha-D-glucosamine(2-) ⇌ UDP-N-acetyl-D-mannosamine | cytosol | 5.1.3.14 | RH45_RS11340 or RH45_RS11350 or RH45_RS17545 | -
beta-1,4-N-acetylmannosaminyltransferase | UDP-N-acetyl-D-mannosamine + Undecaprenyl diphospho N-acetyl-glucosamine ⇌ N-Acetyl-beta-D-mannosaminyl-1,4-N-acetyl-D- glucosaminyldiphosphoundecaprenol + H+ + UDP | cytosol | 2.4.1.187 | RH45_RS17585 | -
UDP-N-acetyl-D-mannosamine oxidoreductase | H2O + 2 NAD+ + UDP-N-acetyl-D-mannosamine → 3 H+ + 2 NADH + UDP-N-acetyl-D-mannosaminouronate | cytosol | 1.1.1.336 | RH45_RS11355 or RH45_RS11335 or RH45_RS17550 | -
UDP-N-acetyl-D-glucosamine 2-epimerase (Hydrolysis) | H2O + UDP-N-acetyl-alpha-D-glucosamine(2-) ⇌ N-acetyl-D-mannosamine + H+ + UDP | cytosol | 3.2.1.183, 5.1.3.14, 5.1.3.7 | RH45_RS17545 or RH45_RS11340 or RH45_RS11350 | -
N-acetylneuraminate synthase | N-acetyl-D-mannosamine + H2O + Phosphoenolpyruvate → N-acetylneuraminate + phosphate | cytosol | 2.5.1.56, 4.1.3.19 | RH45_RS07770 | -
N-Acetylneuraminate lyase | N-acetylneuraminate → N-acetyl-D-mannosamine + Pyruvate | cytosol | 4.1.3.3 | RH45_RS06010 | -
N-Acetyl-D-Mannosamine Kinase | N-acetyl-D-mannosamine + ATP → N-acetyl-D-mannosamine 6-phosphate(2-) + ADP + H+ | cytosol | 2.7.1.60 | RH45_RS06035 | -
N-acetylmannosamine 6-phosphate epimerase | N-acetyl-D-mannosamine 6-phosphate(2-) ⇌ N-acetyl-D-glucosamine 6-phosphate(2-) | cytosol | 5.1.3.9 | RH45_RS06030 | -
N-Acetylglucosamine-6-Phosphate Deacetylase | N-acetyl-D-glucosamine 6-phosphate(2-) + H2O → Acetate + D-Glucosamine 6-phosphate | cytosol | 3.5.1.25 | RH45_RS06040 or RH45_RS15025 | -
Glucosamine-6-Phosphate Deaminase | D-Glucosamine 6-phosphate + H2O → D-Fructose 6-phosphate + Ammonium | cytosol | 3.5.99.6 | RH45_RS16550 | -
Glutamine-Fructose-6-Phosphate Transaminase | D-Fructose 6-phosphate + L-glutamine → D-Glucosamine 6-phosphate + L-glutamate | cytosol | 2.6.1.16 | RH45_RS01645 | -
UDP-N-Acetylglucosamine 4-Epimerase | UDP-N-acetyl-alpha-D-glucosamine(2-) ⇌ UDP-N-acetyl-D-galactosamine(2-) | cytosol | 5.1.3.7 | RH45_RS00620 or RH45_RS00670 or RH45_RS17005 or RH45_RS21230 | -
UDP-N-acetylglucosamine acyltransferase | (R)-3-Hydroxytetradecanoyl-[acyl-carrier protein] + UDP-N-acetyl-alpha-D-glucosamine(2-) ⇌ acyl carrier protein + UDP-3-O-(3-hydroxytetradecanoyl)-N-acetylglucosamine | cytosol | 2.3.1.129 | RH45_RS12075 | -
UDP-N-acetylglucosamine 1-carboxyvinyltransferase (EC 2.5.1.7) | Phosphoenolpyruvate + UDP-N-acetyl-alpha-D-glucosamine(2-) ⇌ phosphate + UDP-N-acetyl-3-O-(1-carboxyvinyl)-D-glucosamine | cytosol | 2.5.1.7 | RH45_RS15545 | -

Subsystem: Aminosugar metabolism